Protein translocation > nucleus > nucleocytoplasmic transport > cargo receptor activities > transport karyopherin (XPO4)
Trochodendron aralioides, MapMan bin assignment (PLAZA 5.0)

Identifier: 23.5.1.2.12
Parent bin: Protein translocation > nucleus > nucleocytoplasmic transport > cargo receptor activities

Genes assigned to this bin (1):
- TAR636G0200
